One subsystem of EMBL GEMs Herbaspirillum autotrophicum IAM 14942, a genome-scale metabolic model of Herbaspirillum autotrophicum IAM 14942: 27 reactions and 14 genes.
The model file names no subsystems; reactions are grouped by the subsystem or pathway that their identifiers have in BiGG, VMH, KEGG or MetaCyc, so a group may be only a fragment of its pathway.

reaction | equation | compartment | EC | gene rule | PMID
4 aminobutyrate reversible transport in via proton symport | 4-Aminobutanoate [extracellular space] + H+ [extracellular space] <=> 4-Aminobutanoate [cytosol] + H+ [cytosol] | several | - | WP_050464996.1 | -
Acetaldehyde reversible transport | Acetaldehyde [extracellular space] <=> Acetaldehyde [cytosol] | several | - | none (spontaneous) | -
N-acetylneuraminate proton symport | N-Acetylneuraminate [extracellular space] + H+ [extracellular space] => N-Acetylneuraminate [cytosol] + H+ [cytosol] | several | - | WP_050461363.1 | -
2 oxoglutarate reversible transport via symport | 2-Oxoglutarate [extracellular space] + H+ [extracellular space] <=> 2-Oxoglutarate [cytosol] + H+ [cytosol] | several | - | WP_050465020.1 | -
L arganine reversible transport via proton symport | L-Arginine [extracellular space] + H+ [extracellular space] => L-Arginine [cytosol] + H+ [cytosol] | several | - | WP_050461858.1 or WP_050464996.1 | -
Aspartate transport via proton symport (2 H) | L-Aspartate [extracellular space] + 2 H+ [extracellular space] => L-Aspartate [cytosol] + 2 H+ [cytosol] | several | - | WP_050462578.1 | -
Benzoate transport (diffusion) | Benzoate [extracellular space] <=> Benzoate [cytosol] | several | - | none (spontaneous) | -
Lysine/Cadaverine antiporter | 1,5-Diaminopentane [cytosol] + H+ [extracellular space] + L-Lysine [extracellular space] => H+ [cytosol] + L-Lysine [cytosol] + 1,5-Diaminopentane [extracellular space] | several | - | - | -
CO2 transporter via diffusion | CO2 [extracellular space] <=> CO2 [cytosol] | several | - | none (spontaneous) | -
Ethanolamine transport via diffusion  extracellular | Ethanolamine [extracellular space] <=> Ethanolamine [cytosol] | several | - | - | -
Fumarate transport via proton symport (2 H) | Fumarate [extracellular space] + 2 H+ [extracellular space] => Fumarate [cytosol] + 2 H+ [cytosol] | several | - | WP_050462578.1 | -
H2O transport via diffusion | H2O [extracellular space] <=> H2O [cytosol] | several | - | WP_050461197.1 (can also be spontaneous) | -
H2St | Hydrogen sulfide [extracellular space] <=> Hydrogen sulfide [cytosol] | several | - | none (spontaneous) | -
Potassium reversible transport  via proton symport | H+ [extracellular space] + Potassium [extracellular space] => H+ [cytosol] + Potassium [cytosol] | several | - | WP_050465640.1 | -
L lactate reversible transport via proton symport | H+ [extracellular space] + L-Lactate [extracellular space] <=> H+ [cytosol] + L-Lactate [cytosol] | several | - | WP_050461363.1 | -
Malate transport via proton symport (2 H) | 2 H+ [extracellular space] + L-Malate [extracellular space] => 2 H+ [cytosol] + L-Malate [cytosol] | several | - | WP_050462578.1 | -
Sodium proton antiporter  HNA is 11 | Sodium [cytosol] + H+ [extracellular space] => H+ [cytosol] + Sodium [extracellular space] | several | - | WP_050462129.1 or WP_050463080.1 | -
Ammonia reversible transport | Ammonium [extracellular space] <=> Ammonium [cytosol] | several | - | WP_050464125.1 (can also be spontaneous) | -
NO transport (diffusion) | Nitric oxide [extracellular space] <=> Nitric oxide [cytosol] | several | - | - | -
O2 transport  diffusion | O2 [extracellular space] <=> O2 [cytosol] | several | - | none (spontaneous) | -
Phosphate reversible transport via symport | H+ [extracellular space] + Phosphate [extracellular space] <=> H+ [cytosol] + Phosphate [cytosol] | several | - | WP_050462234.1 | -
Pantothenate sodium symporter | Sodium [extracellular space] + (R)-Pantothenate [extracellular space] <=> Sodium [cytosol] + (R)-Pantothenate [cytosol] | several | - | WP_050461625.1 | -
L proline reversible transport via proton symport | H+ [extracellular space] + L-Proline [extracellular space] <=> H+ [cytosol] + L-Proline [cytosol] | several | - | WP_050461625.1 or WP_050464487.1 or WP_050464996.1 | -
Pyridoxine transport via diffusion | Pyridoxine [extracellular space] <=> Pyridoxine [cytosol] | several | - | - | -
Pyruvate transport in via proton symport | H+ [extracellular space] + Pyruvate [extracellular space] <=> H+ [cytosol] + Pyruvate [cytosol] | several | - | WP_050461363.1 | -
Spermidine transport out via proton antiport | Spermidine [cytosol] + H+ [extracellular space] => H+ [cytosol] + Spermidine [extracellular space] | several | - | WP_050462322.1 | -
Succinate transport via proton symport (2 H) | 2 H+ [extracellular space] + Succinate [extracellular space] => 2 H+ [cytosol] + Succinate [cytosol] | several | - | WP_050462578.1 | -

Subsystem: Transport, extracellular